# Glyoxylate and dicarboxylate metabolism - Polyangium aurulentum
KEGG pathway pauu00630
Organism: Polyangium aurulentum (Prokaryotes > Bacteria > Myxococcota > Polyangium)
Genes are placed on KEGG's reference pathway by orthology. The organism may not use every step.
Class: Metabolism > Carbohydrate metabolism

Glyoxylate cycle (module M00012, complete in this genome):
(1) Acetyl-CoA + Oxaloacetate <=> Citrate. Citrate + CoA <=> Acetyl-CoA + H2O + Oxaloacetate (R00351, EC 2.3.3.1). Catalysed by citrate synthase: E8A73_011370, E8A73_041800, E8A73_041805.
(2) Citrate <=> cis-Aconitate. Citrate <=> cis-Aconitate + H2O (R01325, EC 4.2.1.3). Catalysed by aconitate hydratase A / 2-methylisocitrate dehydratase: acnA (E8A73_013745).
(3) cis-Aconitate <=> Isocitrate. Isocitrate <=> cis-Aconitate + H2O (R01900, EC 4.2.1.3). Catalysed by aconitate hydratase A / 2-methylisocitrate dehydratase: acnA.
(4) Isocitrate => Glyoxylate. Isocitrate <=> Succinate + Glyoxylate (R00479, EC 4.1.3.1). Catalysed by isocitrate/methylisocitrate lyase: aceA (E8A73_030440).
(5) Acetyl-CoA + Glyoxylate <=> (S)-Malate. (S)-Malate + CoA <=> Acetyl-CoA + H2O + Glyoxylate (R00472, EC 2.3.3.9). Catalysed by malate synthase: aceB (E8A73_030445).
(6) (S)-Malate <=> Oxaloacetate. (S)-Malate + NAD+ <=> Oxaloacetate + NADH + H+ (R00342, EC 1.1.1.37). Catalysed by malate dehydrogenase: mdh (E8A73_025745).

Propanoyl-CoA metabolism, propanoyl-CoA => succinyl-CoA (module M00741, partly present):
(1) Propanoyl-CoA => (S)-Methylmalonyl-CoA. ATP + Propanoyl-CoA + HCO3- <=> ADP + Orthophosphate + (S)-Methylmalonyl-CoA (R01859, EC 6.4.1.3). Catalysed by propionyl-CoA carboxylase beta subunit: E8A73_018390.
(2) (S)-Methylmalonyl-CoA => (R)-Methylmalonyl-CoA. (R)-Methylmalonyl-CoA <=> (S)-Methylmalonyl-CoA (R02765, EC 5.1.99.1). Catalysed by methylmalonyl-CoA/ethylmalonyl-CoA epimerase: mce (E8A73_012215).
(3) (R)-Methylmalonyl-CoA <=> Succinyl-CoA (R00833, EC 5.4.99.2). Catalysed by methylmalonyl-CoA mutase, N-terminal domain: E8A73_010510, E8A73_035670; methylmalonyl-CoA mutase, C-terminal domain: E8A73_005910.

Further reactions:
* Acetyl-CoA => Acetoacetyl-CoA. 2 Acetyl-CoA <=> CoA + Acetoacetyl-CoA (R00238, EC 2.3.1.9). Catalysed by acetyl-CoA C-acetyltransferase: E8A73_000435, E8A73_003380, E8A73_003950, E8A73_038060.
* (2S)-Ethylmalonyl-CoA <=> (2R)-Ethylmalonyl-CoA (R09979, EC 5.1.99.1). Catalysed by methylmalonyl-CoA/ethylmalonyl-CoA epimerase: mce.
* 2-Methylfumaryl-CoA => L-erythro-3-Methylmalyl-CoA. L-erythro-3-Methylmalyl-CoA <=> 2-Methylfumaryl-CoA + H2O (R05076, EC 4.2.1.148). Catalysed by 2-methylfumaryl-CoA hydratase: E8A73_012220.
* 2-Phosphoglycolate => Glycolate. 2-Phosphoglycolate + H2O <=> Glycolate + Orthophosphate (R01334, EC 3.1.3.18). Catalysed by phosphoglycolate phosphatase: E8A73_010735.
* Glycolate + Oxygen <=> Glyoxylate + Hydrogen peroxide (R00475, EC 1.1.3.15). Catalysed by glycolate dehydrogenase FAD-linked subunit: E8A73_025570.
* Hydrogen peroxide => Oxygen. 2 Hydrogen peroxide <=> Oxygen + 2 H2O (R00009, EC 1.11.1.6). Catalysed by catalase: E8A73_005545, E8A73_041400.
* Glyoxylate + L-Glutamate => 2-Oxoglutarate + Glycine. Glycine + 2-Oxoglutarate <=> Glyoxylate + L-Glutamate (R00372, EC 2.6.1.-). Catalysed by 2-aminoadipate transaminase: E8A73_023865.
* Glyoxylate => Glycine. L-Alanine + Glyoxylate <=> Pyruvate + Glycine (R00369, EC 2.6.1.-). Catalysed by 2-aminoadipate transaminase: E8A73_023865.
* Glycine => L-Serine. 5,10-Methylenetetrahydrofolate + Glycine + H2O <=> Tetrahydrofolate + L-Serine (R00945, EC 2.1.2.1). Catalysed by glycine hydroxymethyltransferase: E8A73_027335.
* Glycine => Ammonia. Glycine + Tetrahydrofolate + NAD+ <=> 5,10-Methylenetetrahydrofolate + Ammonia + CO2 + NADH + H+ (R01221, EC 1.4.1.27). Catalysed by glycine cleavage system P protein (glycine dehydrogenase) subunit 1: gcvPA (E8A73_027135); glycine cleavage system P protein (glycine dehydrogenase) subunit 2: gcvPB (E8A73_019870); dihydrolipoyl dehydrogenase: lpdA (E8A73_007355); glycine cleavage system T protein (aminomethyltransferase): E8A73_023735, gcvT (E8A73_027145); glycine cleavage system H protein: gcvH (E8A73_027140).
* Formate <=> CO2. Formate + NAD+ <=> H+ + CO2 + NADH (R00519, EC 1.17.1.9). Catalysed by formate dehydrogenase major subunit: fdhF (E8A73_002280), E8A73_039445; formate dehydrogenase iron-sulfur subunit: E8A73_039440; formate dehydrogenase beta subunit: E8A73_017140.
* Glycolate => Glyoxylate. Glycolate + Acceptor <=> Glyoxylate + Reduced acceptor (R00476, EC 1.1.99.14). Catalysed by glycolate dehydrogenase FAD-linked subunit: E8A73_025570.
* L-Glutamate => L-Glutamine. ATP + L-Glutamate + Ammonia <=> ADP + Orthophosphate + L-Glutamine (R00253, EC 6.3.1.2). Catalysed by glutamine synthetase: glnA (E8A73_018100), E8A73_035830.
* D-Glycerate => 2-Phospho-D-glycerate. D-Glycerate + ATP <=> 2-Phospho-D-glycerate + ADP (R08572, EC 2.7.1.165). Catalysed by glycerate 2-kinase: E8A73_047885.
* Acetate => Acetyl-CoA. ATP + Acetate + CoA <=> AMP + Diphosphate + Acetyl-CoA (R00235, EC 6.2.1.1). Catalysed by acetyl-CoA synthetase: acs (E8A73_014255), E8A73_031400, acs (E8A73_041415).
* 4-Hydroxy-2-oxoglutarate <=> Pyruvate + Glyoxylate (R00470, EC 4.1.3.42). Catalysed by 2-dehydro-3-deoxyphosphogluconate aldolase / (4S)-4-hydroxy-2-oxoglutarate aldolase: eda (E8A73_005070).
* N-Formylderivatives => Formate. 10-Formyltetrahydrofolate + H2O <=> Formate + Tetrahydrofolate (R00944, EC 3.5.1.10). Catalysed by formyltetrahydrofolate deformylase: purU (E8A73_028380).
* N-Formylderivatives => Formate. L-Formylkynurenine + H2O <=> Formate + L-Kynurenine (R01959, EC 3.5.1.9). Catalysed by arylformamidase: E8A73_008945.

Modules complete in this genome:
* Glyoxylate cycle (M00012)
* Glycine cleavage system (M00621)
